L-arginine biosynthesis in Streptococcus criceti HS-6

Class: Amino-acid biosynthesis. Proteins placed by automatic annotation (unreviewed entries).

Sub-pathway: N(2)-acetyl-L-ornithine from L-glutamate
Step 1 of 4: amino-acid N-acetyltransferase (EC 2.3.1.1); glutamate N-acetyltransferase (EC 2.3.1.35). Genes: argJ (STRCR_2014, G5JRK5)
  L-glutamate + acetyl-CoA = N-acetyl-L-glutamate + CoA + H(+) [RHEA:24292]
  N(2)-acetyl-L-ornithine + L-glutamate = N-acetyl-L-glutamate + L-ornithine [RHEA:15349]
Step 2 of 4: acetylglutamate kinase (EC 2.7.2.8). Genes: argB (STRCR_2013, G5JRK4)
  N-acetyl-L-glutamate + ATP = N-acetyl-L-glutamyl 5-phosphate + ADP [RHEA:14629]
Step 3 of 4: N-acetyl-gamma-glutamyl-phosphate reductase (EC 1.2.1.38). Genes: argC (STRCR_2015, G5JRK6)
  N-acetyl-L-glutamate 5-semialdehyde + phosphate + NADP(+) = N-acetyl-L-glutamyl 5-phosphate + NADPH + H(+) [RHEA:21588]
Step 4 of 4: acetylornithine transaminase (EC 2.6.1.11). Genes: argD (STRCR_2012, G5JRK3)
  N(2)-acetyl-L-ornithine + 2-oxoglutarate = N-acetyl-L-glutamate 5-semialdehyde + L-glutamate [RHEA:18049]

Sub-pathway: carbamoyl phosphate from bicarbonate
Step 1 of 1: carbamoyl-phosphate synthase (glutamine-hydrolyzing) (EC 6.3.5.5). Genes: carA (STRCR_1689, G5JPV6)
  hydrogencarbonate + L-glutamine + 2 ATP + H2O = carbamoyl phosphate + L-glutamate + 2 ADP + phosphate + 2 H(+) [RHEA:18633]
  L-glutamine + H2O = L-glutamate + NH4(+) [RHEA:15889]
Step 1 of 1: carbamoyl-phosphate synthase (glutamine-hydrolyzing) (EC 6.3.5.5); carbamoyl-phosphate synthase (ammonia) (EC 6.3.4.16). Genes: carB (STRCR_1688, G5JPV5)
  hydrogencarbonate + L-glutamine + 2 ATP + H2O = carbamoyl phosphate + L-glutamate + 2 ADP + phosphate + 2 H(+) [RHEA:18633]
  hydrogencarbonate + NH4(+) + 2 ATP = carbamoyl phosphate + 2 ADP + phosphate + 2 H(+) [RHEA:18029]

Sub-pathway: L-arginine from L-ornithine and carbamoyl phosphate
Step 2 of 3: argininosuccinate synthase (EC 6.3.4.5). Genes: argG (STRCR_0643, G5JQX9)
  L-citrulline + L-aspartate + ATP = 2-(N(omega)-L-arginino)succinate + AMP + diphosphate + H(+) [RHEA:10932]
Step 3 of 3: argininosuccinate lyase (EC 4.3.2.1). Genes: argH (STRCR_0644, G5JQY0)
  2-(N(omega)-L-arginino)succinate = fumarate + L-arginine [RHEA:24020]

Not placed at a step:
Other members. Genes: argR (STRCR_0319, G5JP85), argR (STRCR_2018, G5JRK9)
